# Wt1
Organism: Mus musculus (translated from human by orthology)
Identifier: P22561
Protein name: Wilms tumor protein homolog

Regulation collected from pathway and interaction resources:
Phosphorylation at Ser365 by Prkaca [SIGNOR; PMID 9366517]
Phosphorylation at Ser393 by Prkaca [SIGNOR; PMID 9366517]